Peptidoglycan biosynthesis in Nakamurella multipartita DSM 44233

Class: Cell wall biogenesis. Proteins placed by automatic annotation (unreviewed entries).

Member: D-alanine--D-alanine ligase (EC 6.3.2.4). Genes: ddl (Namu_5406, C8XE85), ddl (Namu_1485, C8XEZ8)
  2 D-alanine + ATP = D-alanyl-D-alanine + ADP + phosphate + H(+) [RHEA:11224]
Member: UDP-N-acetylmuramate dehydrogenase (EC 1.3.1.98). Genes: murB (Namu_4937, C8XA11)
  UDP-N-acetyl-alpha-D-muramate + NADP(+) = UDP-N-acetyl-3-O-(1-carboxyvinyl)-alpha-D-glucosamine + NADPH + H(+) [RHEA:12248]
Member: glutamate racemase (EC 5.1.1.3). Genes: murI (Namu_1700, C8XFX9)
  L-glutamate = D-glutamate [RHEA:12813]
Member: UDP-N-acetylmuramoyl-L-alanine--D-glutamate ligase (EC 6.3.2.9). Genes: murD (Namu_3926, C8XGY8)
  UDP-N-acetyl-alpha-D-muramoyl-L-alanine + D-glutamate + ATP = UDP-N-acetyl-alpha-D-muramoyl-L-alanyl-D-glutamate + ADP + phosphate + H(+) [RHEA:16429]
Member: UDP-N-acetylglucosamine 1-carboxyvinyltransferase (EC 2.5.1.7). Genes: murA (Namu_2131, C8XJ44)
  phosphoenolpyruvate + UDP-N-acetyl-alpha-D-glucosamine = UDP-N-acetyl-3-O-(1-carboxyvinyl)-alpha-D-glucosamine + phosphate [RHEA:18681]
Member: UDP-N-acetylmuramate--L-alanine ligase (EC 6.3.2.8). Genes: murC (Namu_3923, C8XGY5)
  UDP-N-acetyl-alpha-D-muramate + L-alanine + ATP = UDP-N-acetyl-alpha-D-muramoyl-L-alanine + ADP + phosphate + H(+) [RHEA:23372]
Member: UDP-N-acetylmuramoyl-L-alanyl-D-glutamate--2,6-diaminopimelate ligase (EC 6.3.2.13). Genes: murE (Namu_3929, C8XGZ1)
  UDP-N-acetyl-alpha-D-muramoyl-L-alanyl-D-glutamate + meso-2,6-diaminopimelate + ATP = UDP-N-acetyl-alpha-D-muramoyl-L-alanyl-gamma-D-glutamyl-meso-2,6-diaminopimelate + ADP + phosphate + H(+) [RHEA:23676]
Member: UDP-N-acetylmuramoyl-tripeptide--D-alanyl-D-alanine ligase (EC 6.3.2.10). Genes: murF (Namu_3928, C8XGZ0)
  D-alanyl-D-alanine + UDP-N-acetyl-alpha-D-muramoyl-L-alanyl-gamma-D-glutamyl-meso-2,6-diaminopimelate + ATP = UDP-N-acetyl-alpha-D-muramoyl-L-alanyl-gamma-D-glutamyl-meso-2,6-diaminopimeloyl-D-alanyl-D-alanine + ADP + phosphate + H(+) [RHEA:28374]
Member: phospho-N-acetylmuramoyl-pentapeptide-transferase (EC 2.7.8.13). Genes: mraY (Namu_3927, C8XGY9)
  UDP-N-acetyl-alpha-D-muramoyl-L-alanyl-gamma-D-glutamyl-meso-2,6-diaminopimeloyl-D-alanyl-D-alanine + di-trans,octa-cis-undecaprenyl phosphate = di-trans,octa-cis-undecaprenyl diphospho-N-acetyl-alpha-D-muramoyl-L-alanyl-D-glutamyl-meso-2,6-diaminopimeloyl-D-alanyl-D-alanine + UMP [RHEA:28386]
Member: undecaprenyldiphospho-muramoylpentapeptide beta-N-acetylglucosaminyltransferase (EC 2.4.1.227). Genes: murG (Namu_3924, C8XGY6)
  di-trans,octa-cis-undecaprenyl diphospho-N-acetyl-alpha-D-muramoyl-L-alanyl-D-glutamyl-meso-2,6-diaminopimeloyl-D-alanyl-D-alanine + UDP-N-acetyl-alpha-D-glucosamine = di-trans,octa-cis-undecaprenyl diphospho-[N-acetyl-alpha-D-glucosaminyl-(1->4)]-N-acetyl-alpha-D-muramoyl-L-alanyl-D-glutamyl-meso-2,6-diaminopimeloyl-D-alanyl-D-alanine + UDP + H(+) [RHEA:31227]
Other members. Genes: Namu_4575 (C8X6V6), Namu_0750 (C8X996), Namu_4936 (C8XA10), Namu_5175 (C8XC50), Namu_1706 (C8XFY5), Namu_1759 (C8XGG6)
